Organism: Isosphaera pallida ATCC 43644. Proteins placed by automatic annotation (unreviewed entries).

Sub-pathway: D-glyceraldehyde 3-phosphate and beta-D-fructose 6-phosphate from D-ribose 5-phosphate and D-xylulose 5-phosphate (non-oxidative stage)
Step 2 of 3: transaldolase (EC 2.2.1.2). Genes: tal (Isop_2614, E8QZ42)
  D-sedoheptulose 7-phosphate + D-glyceraldehyde 3-phosphate = D-erythrose 4-phosphate + beta-D-fructose 6-phosphate [RHEA:17053]

Sub-pathway: D-ribulose 5-phosphate from D-glucose 6-phosphate (oxidative stage)
Step 1 of 3: glucose-6-phosphate dehydrogenase (NADP(+)) (EC 1.1.1.49); glucose-6-phosphate dehydrogenase [NAD(P)(+)] (EC 1.1.1.363). Genes: zwf (Isop_2384, E8QWR1)
  D-glucose 6-phosphate + NADP(+) = 6-phospho-D-glucono-1,5-lactone + NADPH + H(+) [RHEA:15841]
Step 3 of 3: phosphogluconate dehydrogenase (NADP(+)-dependent, decarboxylating) (EC 1.1.1.44). Genes: Isop_3207 (E8R4H6)
  6-phospho-D-gluconate + NADP(+) = D-ribulose 5-phosphate + CO2 + NADPH [RHEA:10116]

Pathway: pentose phosphate pathway (carbohydrate degradation) in Isosphaera pallida ATCC 43644.
